Pathway: D-Amino acid metabolism - Mucilaginibacter mali
KEGG pathway mmab00470
Organism: Mucilaginibacter mali (Prokaryotes > Bacteria > Bacteroidota > Mucilaginibacter)
Projected from a reference pathway through KEGG orthologs, so not all of it need apply to this organism.
Class: Metabolism > Metabolism of other amino acids

Hydroxyproline degradation, trans-4-hydroxy-L-proline => 2-oxoglutarate (module M00948, partly present):
1) Hydroxyproline <=> cis-4-Hydroxy-D-proline (R03296, EC 5.1.1.8). Catalysed by 4-hydroxyproline epimerase: HQ865_15910.
2) cis-4-Hydroxy-D-proline => 1-Pyrroline-4-hydroxy-2-carboxylate. Reaction R11428. No gene is listed for this step.
3) 1-Pyrroline-4-hydroxy-2-carboxylate => 2,5-Dioxopentanoate. 1-Pyrroline-4-hydroxy-2-carboxylate + H2O <=> 2,5-Dioxopentanoate + Ammonia (R02280, EC 3.5.4.22). Catalysed by 1-pyrroline-4-hydroxy-2-carboxylate deaminase: HQ865_15920.
4) 2,5-Dioxopentanoate => 2-Oxoglutarate. 2,5-Dioxopentanoate + NADP+ + H2O <=> 2-Oxoglutarate + NADPH + H+ (R00264, EC 1.2.1.26). Catalysed by 2,5-dioxopentanoate dehydrogenase: HQ865_15915.

Further reactions:
* L-Alanine <=> D-Alanine (R00401, EC 5.1.1.1). Catalysed by Alr-MurF fusion protein: HQ865_12180.
* D-Alanine => D-Alanyl-D-alanine. ATP + 2 D-Alanine <=> ADP + Orthophosphate + D-Alanyl-D-alanine (R01150, EC 6.3.2.4). Catalysed by D-alanine-D-alanine ligase: HQ865_13085.
* L-Aspartate <=> D-Aspartate (R00491, EC 5.1.1.13). Catalysed by aspartate racemase: HQ865_08685.
* D-Glutamine => D-Glutamate. D-Glutamine + H2O <=> D-Glutamate + Ammonia (R01579, EC 3.5.1.2). Catalysed by phosphoribosylformylglycinamidine synthase subunit PurQ / glutaminase: purQ (HQ865_00235).
* D-Glutamate => UDP-N-acetylmuramoyl-L-alanyl-D-glutamate. ATP + UDP-N-acetylmuramoyl-L-alanine + D-Glutamate <=> ADP + Orthophosphate + UDP-N-acetylmuramoyl-L-alanyl-D-glutamate (R02783, EC 6.3.2.9). Catalysed by UDP-N-acetylmuramoylalanine--D-glutamate ligase: murD (HQ865_02980).
* N-Acetyl-D-glutamate <=> N-Acetyl-L-glutamate (R13097, EC 5.1.1.25). Catalysed by L-Ala-D/L-Glu epimerase / N-acetyl-D-glutamate racemase: HQ865_10260, HQ865_24095.
* L-Glutamate <=> D-Glutamate (R00260, EC 5.1.1.3). Catalysed by glutamate racemase: murI (HQ865_04865).
* D-Phenylalanine => Phenylpyruvate. D-Phenylalanine + H2O + Quinone <=> Phenylpyruvate + Ammonia + Hydroquinone (R01374, EC 1.4.5.1). Catalysed by D-amino-acid dehydrogenase: HQ865_15905.
* LL-2,6-Diaminoheptanedioate <=> meso-2,6-Diaminoheptanedioate (R02735, EC 5.1.1.7). Catalysed by diaminopimelate epimerase: HQ865_22220.
* meso-2,6-Diaminoheptanedioate => L-Lysine. meso-2,6-Diaminoheptanedioate <=> L-Lysine + CO2 (R00451, EC 4.1.1.20). Catalysed by diaminopimelate decarboxylase: HQ865_08460, lysA (HQ865_08720).
